MapMan bin: RNA processing > organelle machinery > RNA modification > C-to-U RNA editing > RNA editing factor (MORF)
Species: Brassica napus
Database: MapMan bin assignment (PLAZA 5.0)
Identifier: 16.11.3.3.1
Parent bin: RNA processing > organelle machinery > RNA modification > C-to-U RNA editing

Genes assigned to this bin (34):
A06p08070, C03p22710, A07p30180, C07p50680, C04p64190, A04p26790, C06p46890, A01p38910, A07p05440, A01p11820, A03p34890, C03p42460, A04p25740, A03p52250, A05p10520, A03p39090, C05p52180, C03p21900, A08p33470, BNapus_Darmor_BZH_scaffold_117p00090, A05p12090, C07p27730, C04p12940, C03p82690, C06p34880,
C04p15660, C04p62960, C03p47370, A07p38730, A05p34420, C08p14490, C05p09650, C01p14020, C07p08730
